Pathway: Chloroalkane and chloroalkene degradation - Streptomyces pluripotens
KEGG pathway splu00625
Organism: Streptomyces pluripotens (Prokaryotes > Bacteria > Actinomycetota > Streptomyces)
Derived from the reference map by orthology, which does not show that the pathway is active here.
Class: Metabolism > Xenobiotics biodegradation and metabolism

Reactions
  Chloroacetaldehyde => Chloroacetic acid. Chloroacetaldehyde + NAD+ + H2O <=> Chloroacetic acid + NADH + H+ (R05286, EC 1.2.1.3). Catalysed by aldehyde dehydrogenase (NAD+): LK06_013825, LK06_005360, LK06_020725, LK06_008545.
  trans-3-Chloro-2-propene-1-ol => trans-3-Chloroallyl aldehyde. trans-3-Chloro-2-propene-1-ol + NAD+ <=> trans-3-Chloroallyl aldehyde + NADH + H+ (R05233, EC 1.1.1.1). Catalysed by S-(hydroxymethyl)glutathione dehydrogenase / alcohol dehydrogenase: LK06_005355, LK06_008435; acetaldehyde dehydrogenase / alcohol dehydrogenase: LK06_029180; alcohol dehydrogenase, propanol-preferring: LK06_000185.
  trans-3-Chloroallyl aldehyde => trans-3-Chloroacrylic acid. trans-3-Chloroallyl aldehyde + H2O <=> trans-3-Chloroacrylic acid + 2 H+ (R05237, EC 1.2.1.3). Catalysed by aldehyde dehydrogenase (NAD+): LK06_013825, LK06_005360, LK06_020725, LK06_008545.
  cis-3-Chloro-2-propene-1-ol => cis-3-Chloroallyl aldehyde. cis-3-Chloro-2-propene-1-ol + NAD+ <=> cis-3-Chloroallyl aldehyde + NADH + H+ (R05234, EC 1.1.1.1). Catalysed by S-(hydroxymethyl)glutathione dehydrogenase / alcohol dehydrogenase: LK06_005355, LK06_008435; acetaldehyde dehydrogenase / alcohol dehydrogenase: LK06_029180; alcohol dehydrogenase, propanol-preferring: LK06_000185.
  cis-3-Chloroallyl aldehyde => cis-3-Chloroacrylic acid. cis-3-Chloroallyl aldehyde + H2O <=> cis-3-Chloroacrylic acid + 2 H+ (R05238, EC 1.2.1.3). Catalysed by aldehyde dehydrogenase (NAD+): LK06_013825, LK06_005360, LK06_020725, LK06_008545.
